Organism: Thioalkalivibrio halophilus. Proteins placed by automatic annotation (unreviewed entries).

Sub-pathway: thiamine phosphate from 4-amino-2-methyl-5-diphosphomethylpyrimidine and 4-methyl-5-(2-phosphoethyl)-thiazole
Step 1 of 1: thiamine phosphate synthase (EC 2.5.1.3). Genes: thiE (B1A74_11125, A0A1V2ZWC9)
  2-[(2R,5Z)-2-carboxy-4-methylthiazol-5(2H)-ylidene]ethyl phosphate + 4-amino-2-methyl-5-(diphosphooxymethyl)pyrimidine + 2 H(+) = thiamine phosphate + CO2 + diphosphate [RHEA:47844]
  2-(2-carboxy-4-methylthiazol-5-yl)ethyl phosphate + 4-amino-2-methyl-5-(diphosphooxymethyl)pyrimidine + 2 H(+) = thiamine phosphate + CO2 + diphosphate [RHEA:47848]
  4-methyl-5-(2-phosphooxyethyl)-thiazole + 4-amino-2-methyl-5-(diphosphooxymethyl)pyrimidine + H(+) = thiamine phosphate + diphosphate [RHEA:22328]

Sub-pathway: thiamine diphosphate from thiamine phosphate
Step 1 of 1: thiamine-phosphate kinase (EC 2.7.4.16). Genes: thiL (B1A74_10420, A0A1V2ZWP3)
  thiamine phosphate + ATP = thiamine diphosphate + ADP [RHEA:15913]

Not placed at a step:
Member: tRNA uracil 4-sulfurtransferase (EC 2.8.1.4). Genes: thiI (B1A74_13280, A0A1V2ZV37)
  [ThiI sulfur-carrier protein]-S-sulfanyl-L-cysteine + a uridine in tRNA + 2 reduced [2Fe-2S]-[ferredoxin] + ATP + H(+) = [ThiI sulfur-carrier protein]-L-cysteine + a 4-thiouridine in tRNA + 2 oxidized [2Fe-2S]-[ferredoxin] + AMP + diphosphate [RHEA:24176]
  [ThiS sulfur-carrier protein]-C-terminal Gly-Gly-AMP + S-sulfanyl-L-cysteinyl-[cysteine desulfurase] + AH2 = [ThiS sulfur-carrier protein]-C-terminal-Gly-aminoethanethioate + L-cysteinyl-[cysteine desulfurase] + A + AMP + 2 H(+) [RHEA:43340]
Member: phosphomethylpyrimidine synthase (EC 4.1.99.17). Genes: thiC (B1A74_05650, A0A1V2ZZB6)
  5-amino-1-(5-phospho-beta-D-ribosyl)imidazole + S-adenosyl-L-methionine = 4-amino-2-methyl-5-(phosphooxymethyl)pyrimidine + CO + 5'-deoxyadenosine + formate + L-methionine + 3 H(+) [RHEA:24840]
Member: thiazole synthase (EC 2.8.1.10). Genes: thiG (B1A74_01685, A0A1V3A1S2)
  [ThiS sulfur-carrier protein]-C-terminal-Gly-aminoethanethioate + 2-iminoacetate + 1-deoxy-D-xylulose 5-phosphate = [ThiS sulfur-carrier protein]-C-terminal Gly-Gly + 2-[(2R,5Z)-2-carboxy-4-methylthiazol-5(2H)-ylidene]ethyl phosphate + 2 H2O + H(+) [RHEA:26297]
Other members. Genes: B1A74_11130 (A0A1V2ZWQ4)

Pathway: thiamine diphosphate biosynthesis (cofactor biosynthesis) in Thioalkalivibrio halophilus.
